Organism: Malus domestica
Source: MapMan bin assignment (PLAZA 5.0)

Component mtRPS2 (1):
MD02G1230600

Component mtRPS13 or psRPS13 (3):
MD05G1042800, MD10G1050100, MD10G1050000

Component mtRPS14 (3):
MD03G1252400, MD07G1069700, MD07G1070600

Component mtRPS15 (2):
MD09G1223400 MD17G1219800

Component mtRPS16 (2):
MD15G1209200 MD02G1081900

Component mtRPS17 (2):
MD03G1139600, MD11G1162200

Component mtRPS18 (2):
MD03G1068700, MD11G1073200

Component mtRPS19 (2):
MD02G1217700, MD07G1100000

Component mtRPS21 or psRPS21 (2):
MD09G1012000, MD17G1012600

Component mtRPS5 (3):
MD07G1311200, MD14G1141700, MD06G1015700

Component mtRPS6 (3):
MD02G1012200 MD15G1158000 MD16G1239100

Component mtRPS9 (2):
MD09G1200300, MD15G1412900

Component mtRPS10 (3):
MD12G1044600, MD07G1062900, MD15G1374400

Component mtRPS11 (2):
MD05G1028600, MD10G1029200

MapMan bin: Protein biosynthesis > organelle machinery > mitochondrial ribosome > small ribosomal subunit proteome
Identifier: 17.7.1.2
Parent bin: Protein biosynthesis > organelle machinery > mitochondrial ribosome
Child terms with annotated genes: Protein biosynthesis > organelle machinery > mitochondrial ribosome > small ribosomal subunit proteome > component mtRPS2 (1); Protein biosynthesis > organelle machinery > mitochondrial ribosome > small ribosomal subunit proteome > component mtRPS13 or psRPS13 (3); Protein biosynthesis > organelle machinery > mitochondrial ribosome > small ribosomal subunit proteome > component mtRPS14 (3); Protein biosynthesis > organelle machinery > mitochondrial ribosome > small ribosomal subunit proteome > component mtRPS15 (2); Protein biosynthesis > organelle machinery > mitochondrial ribosome > small ribosomal subunit proteome > component mtRPS16 (2); Protein biosynthesis > organelle machinery > mitochondrial ribosome > small ribosomal subunit proteome > component mtRPS17 (2); Protein biosynthesis > organelle machinery > mitochondrial ribosome > small ribosomal subunit proteome > component mtRPS18 (2); Protein biosynthesis > organelle machinery > mitochondrial ribosome > small ribosomal subunit proteome > component mtRPS19 (2); Protein biosynthesis > organelle machinery > mitochondrial ribosome > small ribosomal subunit proteome > component mtRPS21 or psRPS21 (2); Protein biosynthesis > organelle machinery > mitochondrial ribosome > small ribosomal subunit proteome > component mtRPS5 (3); Protein biosynthesis > organelle machinery > mitochondrial ribosome > small ribosomal subunit proteome > component mtRPS6 (3); Protein biosynthesis > organelle machinery > mitochondrial ribosome > small ribosomal subunit proteome > component mtRPS9 (2); Protein biosynthesis > organelle machinery > mitochondrial ribosome > small ribosomal subunit proteome > component mtRPS10 (3); Protein biosynthesis > organelle machinery > mitochondrial ribosome > small ribosomal subunit proteome > component mtRPS11 (2)
